Organism: Flavobacterium humi. Proteins placed by automatic annotation (unreviewed entries).

Sub-pathway: 3-deoxy-D-manno-octulosonate from D-ribulose 5-phosphate
Step 2 of 3: 3-deoxy-8-phosphooctulonate synthase (EC 2.5.1.55). Genes: E4635_03515 (A0A4Z0LAV9)
  D-arabinose 5-phosphate + phosphoenolpyruvate + H2O = 3-deoxy-alpha-D-manno-2-octulosonate-8-phosphate + phosphate [RHEA:14053]

Pathway: 3-deoxy-D-manno-octulosonate biosynthesis (carbohydrate biosynthesis) in Flavobacterium humi.
